Valine, leucine and isoleucine degradation in Zhongshania aliphaticivorans SM2
Subsystem of EMBL GEMs Zhongshania aliphaticivorans SM2, a genome-scale metabolic model of Zhongshania aliphaticivorans SM2. It holds 4 reactions and 3 genes.
The model file names no subsystems; reactions are grouped by the subsystem or pathway that their identifiers have in BiGG, VMH, KEGG or MetaCyc, so a group may be only a fragment of its pathway.

reaction | equation | compartment | EC | gene rule | PMID
ECOAH12: 3-hydroxyacyl-CoA dehydratase (3-hydroxyisobutyryl-CoA) (mitochondria) | H2O + 2-Methylprop-2-enoyl-CoA => (S)-3-Hydroxyisobutyryl-CoA | cytosol | 4.2.1.17 | - | -
ECOAH9ir: 2 Methylprop 2 enoyl CoA  2 Methylbut 2 enoyl CoA | H2O + Trans-2-Methylbut-2-enoyl-CoA <=> (S)-3-Hydroxy-2-methylbutyryl-CoA | cytosol | 4.2.1.17 | AZF00_RS04525 [WP_008246283_1] | -
HACD9: 3 hydroxyacyl CoA dehydrogenase  2 Methylacetoacetyl CoA | NAD+ + (S)-3-Hydroxy-2-methylbutyryl-CoA <=> H+ + NADH + 2-Methyl-3-acetoacetyl-CoA | cytosol | 1.1.1.35 | - | -
MACCOAT: 2-Methylacetyl-CoA thiolase | CoA + 2-Methyl-3-acetoacetyl-CoA => Acetyl-CoA + Propanoyl-CoA | cytosol | 2.3.1.9 | AZF00_RS03975 [WP_008246086_1] or AZF00_RS16365 [WP_062384220_1] | -

Genes: AZF00_RS04525, AZF00_RS03975, AZF00_RS16365